Siroheme biosynthesis in Chromobacterium alticapitis

Class: Porphyrin-containing compound metabolism. Proteins placed by automatic annotation (unreviewed entries).

Sub-pathway: precorrin-2 from uroporphyrinogen III
Step 1 of 1: uroporphyrinogen-III C-methyltransferase (EC 2.1.1.107); sirohydrochlorin ferrochelatase (EC 4.99.1.4); precorrin-2 dehydrogenase (EC 1.3.1.76). Genes: cobA (C2I19_17320, A0A2S5DCP0)
  uroporphyrinogen III + 2 S-adenosyl-L-methionine = precorrin-2 + 2 S-adenosyl-L-homocysteine + H(+) [RHEA:32459]
  siroheme + 2 H(+) = sirohydrochlorin + Fe(2+) [RHEA:24360]
  precorrin-2 + NAD(+) = sirohydrochlorin + NADH + 2 H(+) [RHEA:15613]

Not placed at a step:
Other members. Genes: cobA (C2I19_19765, A0A2S5DAZ4), cobA (C2I19_13505, A0A2S5DEN0)
